Adenosylcobalamin biosynthesis in Methylobacterium oryzihabitans

Class: Cofactor biosynthesis. Proteins placed by automatic annotation (unreviewed entries).

Sub-pathway: cob(II)yrinate a,c-diamide from precorrin-2 (aerobic route)
Step 9 of 10: hydrogenobyrinic acid a,c-diamide synthase (glutamine-hydrolyzing) (EC 6.3.5.9). Genes: cobB (EOE48_11585, A0A437P738)
  hydrogenobyrinate + 2 L-glutamine + 2 ATP + 2 H2O = hydrogenobyrinate a,c-diamide + 2 L-glutamate + 2 ADP + 2 phosphate + 2 H(+) [RHEA:12544]

Sub-pathway: cob(II)yrinate a,c-diamide from sirohydrochlorin (anaerobic route)
Step 6 of 10: cobalt-precorrin-5B (C(1))-methyltransferase (EC 2.1.1.195). Genes: cbiD (EOE48_11590, A0A3S2VAG2)
  Co-precorrin-5B + S-adenosyl-L-methionine = Co-precorrin-6A + S-adenosyl-L-homocysteine [RHEA:26285]

Sub-pathway: adenosylcobalamin from cob(II)yrinate a,c-diamide
Step 2 of 7: corrinoid adenosyltransferase (EC 2.5.1.17). Genes: cobO (EOE48_16230, A0A3S2V801), EOE48_11605 (A0A437P6X7)
  2 cob(II)alamin + reduced [electron-transfer flavoprotein] + 2 ATP = 2 adenosylcob(III)alamin + 2 triphosphate + oxidized [electron-transfer flavoprotein] + 3 H(+) [RHEA:28671]
  2 cob(II)yrinate a,c diamide + reduced [electron-transfer flavoprotein] + 2 ATP = 2 adenosylcob(III)yrinate a,c-diamide + 2 triphosphate + oxidized [electron-transfer flavoprotein] + 3 H(+) [RHEA:11528]
Step 5 of 7: adenosylcobinamide-phosphate guanylyltransferase (EC 2.7.7.62); adenosylcobinamide kinase (EC 2.7.1.156). Genes: EOE48_16235 (A0A437P3B0)
  adenosylcob(III)inamide phosphate + GTP + H(+) = adenosylcob(III)inamide-GDP + diphosphate [RHEA:22712]
  adenosylcob(III)inamide + GTP = adenosylcob(III)inamide phosphate + GDP + H(+) [RHEA:15765]
  adenosylcob(III)inamide + ATP = adenosylcob(III)inamide phosphate + ADP + H(+) [RHEA:15769]
Step 7 of 7: adenosylcobinamide-GDP ribazoletransferase (EC 2.7.8.26). Genes: cobS (EOE48_15150, A0A3S2YRC9)
  alpha-ribazole + adenosylcob(III)inamide-GDP = adenosylcob(III)alamin + GMP + H(+) [RHEA:16049]
  alpha-ribazole 5'-phosphate + adenosylcob(III)inamide-GDP = adenosylcob(III)alamin 5'-phosphate + GMP + H(+) [RHEA:23560]

Not placed at a step:
Member: threonine-phosphate decarboxylase (EC 4.1.1.81). Genes: EOE48_04400 (A0A437PEE1)
  O-phospho-L-threonine + H(+) = (R)-1-aminopropan-2-yl phosphate + CO2 [RHEA:11492]
Other members. Genes: EOE48_16275 (A0A3S2VN37), cobQ (EOE48_21075, A0A3S2VQZ2), cobD (EOE48_04395, A0A3S2WEP4), cobJ (EOE48_16280, A0A3S2XJY9), EOE48_16285 (A0A437P2V9), cobM (EOE48_16300, A0A437P2Z4), cbiE (EOE48_16290, A0A437P302), EOE48_16270 (A0A437P3C7)
